Organism: Neisseria elongata subsp. glycolytica ATCC 29315. Proteins placed by automatic annotation (unreviewed entries).

Member: aconitate hydratase (EC 4.2.1.3); 2-methylisocitrate dehydratase (EC 4.2.1.99). Genes: NELON_05130 (A0A0B5CQ67)
  citrate = D-threo-isocitrate [RHEA:10336]
  (2S,3R)-3-hydroxybutane-1,2,3-tricarboxylate = 2-methyl-cis-aconitate + H2O [RHEA:17941]

Pathway: propanoate degradation (organic acid metabolism) in Neisseria elongata subsp. glycolytica ATCC 29315.
